Organism: Ilyomonas limi. Proteins placed by automatic annotation (unreviewed entries).

Member: ribonucleoside-diphosphate reductase (EC 1.17.4.1). Genes: FC093_09630 (A0A4U3L3R5)
  a 2'-deoxyribonucleoside 5'-diphosphate + [thioredoxin]-disulfide + H2O = a ribonucleoside 5'-diphosphate + [thioredoxin]-dithiol [RHEA:23252]
Other members. Genes: FC093_09625 (A0A4V5UUG6)

Pathway: DNA replication (genetic information processing) in Ilyomonas limi.
